Organism: Stenotrophomonas koreensis. Proteins placed by automatic annotation (unreviewed entries).

Member: glycerol-3-phosphate dehydrogenase [NAD(P)(+)] (EC 1.1.1.94); glycerol-3-phosphate dehydrogenase (NAD(+)) (EC 1.1.1.8). Genes: gpsA (ABB25_06685, A0A0R0BM03)
  sn-glycerol 3-phosphate + NAD(+) = dihydroxyacetone phosphate + NADH + H(+) [RHEA:11092]
  sn-glycerol 3-phosphate + NADP(+) = dihydroxyacetone phosphate + NADPH + H(+) [RHEA:11096]

Pathway: glycerophospholipid metabolism (membrane lipid metabolism) in Stenotrophomonas koreensis.
